Organism: Sandaracinobacteroides saxicola. Proteins placed by automatic annotation (unreviewed entries).

Sub-pathway: L-seryl-tRNA(Sec) from L-serine and tRNA(Sec)
Step 1 of 1: serine--tRNA ligase (EC 6.1.1.11). Genes: serS (H3309_14720, A0A7G5IGR3)
  tRNA(Ser) + L-serine + ATP = L-seryl-tRNA(Ser) + AMP + diphosphate + H(+) [RHEA:12292]
  tRNA(Sec) + L-serine + ATP = L-seryl-tRNA(Sec) + AMP + diphosphate + H(+) [RHEA:42580]

Pathway: selenocysteinyl-tRNA(Sec) biosynthesis (aminoacyl-trna biosynthesis) in Sandaracinobacteroides saxicola.
